D-Amino acid metabolism - Pseudomyrmex gracilis (graceful twig ant)
KEGG pathway pgc00470
Organism: Pseudomyrmex gracilis (graceful twig ant) (Eukaryotes > Animals > Insects > Hymenoptera)
Derived from the reference map by orthology, which does not show that the pathway is active here.
Class: Metabolism > Metabolism of other amino acids

Reactions:
D-Aspartate => Oxaloacetate. D-Aspartate + H2O + Oxygen <=> Oxaloacetate + Ammonia + Hydrogen peroxide (R00359, EC 1.4.3.1). Catalysed by D-aspartate oxidase: Daao1 (109852881).
D-Glutamine => D-Glutamate. D-Glutamine + H2O <=> D-Glutamate + Ammonia (R01579, EC 3.5.1.2). Catalysed by glutaminase: GLS (109851920).
